Benzoate degradation - Thiothrix subterranea
KEGG pathway tsb00362
Organism: Thiothrix subterranea (Prokaryotes > Bacteria > other Gammaproteobacteria > Thiothrix)
Projected from a reference pathway through KEGG orthologs, so not all of it need apply to this organism.
Class: Metabolism > Xenobiotics biodegradation and metabolism

Reactions
- Cyclohexane-1-carboxylate => trans-4-Hydroxycyclohexanecarboxylate. Cyclohexane-1-carboxylate + 2 Reduced ferredoxin + Oxygen + 2 H+ <=> trans-4-Hydroxycyclohexanecarboxylate + 2 Oxidized ferredoxin + H2O (R13327, EC 1.14.15.40). Catalysed by ferredoxin, 2Fe-2S: fdx (HMY34_04055).
- 3-Oxoadipyl-CoA => Succinyl-CoA + Acetyl-CoA. Succinyl-CoA + Acetyl-CoA <=> CoA + 3-Oxoadipyl-CoA (R00829, EC 2.3.1.16). Catalysed by acetyl-CoA acyltransferase: HMY34_07215.
- 3-Hydroxypimeloyl-CoA => 3-Oxopimeloyl-CoA. 3-Hydroxypimeloyl-CoA + NAD+ <=> 3-Oxopimeloyl-CoA + NADH + H+ (R05305, EC 1.1.1.35). Catalysed by 3-hydroxyacyl-CoA dehydrogenase: HMY34_07220.
- 3-Oxopimeloyl-CoA => Glutaryl-CoA. 3-Oxopimeloyl-CoA + CoA <=> Glutaryl-CoA + Acetyl-CoA (R05586, EC 2.3.1.16). Catalysed by acetyl-CoA acyltransferase: HMY34_07215.
- Acetoacetyl-CoA => Acetyl-CoA. 2 Acetyl-CoA <=> CoA + Acetoacetyl-CoA (R00238, EC 2.3.1.16, 2.3.1.9). Catalysed by acetyl-CoA C-acetyltransferase: HMY34_06120; acetyl-CoA acyltransferase: HMY34_07215.
